A KEGG organism pathway
Organism: Cytobacillus solani (Prokaryotes > Bacteria > Bacilli > Cytobacillus)
Derived from the reference map by orthology, which does not show that the pathway is active here.
Only part of this genome's gene assignments is listed here.

Reaction sequence 1
Step 1: D-Galactose <=> alpha-D-Galactose (R10619, EC 5.1.3.3). Catalysed by aldose 1-epimerase: LIS82_04835.
Step 2: alpha-D-Galactose => alpha-D-Galactose 1-phosphate. ATP + alpha-D-Galactose <=> ADP + alpha-D-Galactose 1-phosphate (R01092, EC 2.7.1.6). Catalysed by galactokinase: LIS82_04850.
Step 3: alpha-D-Galactose 1-phosphate + UDP-glucose <=> UDP-alpha-D-galactose + D-Glucose 1-phosphate. UDP-glucose + alpha-D-Galactose 1-phosphate <=> D-Glucose 1-phosphate + UDP-alpha-D-galactose (R00955, EC 2.7.7.12). Catalysed by UDPglucose--hexose-1-phosphate uridylyltransferase: galT (LIS82_04840), galT (LIS82_08190).
Step 4: UDP-alpha-D-galactose <=> UDP-glucose. UDP-glucose <=> UDP-alpha-D-galactose (R00291, EC 5.1.3.2). Catalysed by UDP-glucose 4-epimerase: galE (LIS82_04455), galE (LIS82_08095).

Further reactions
- D-Tagatose 6-phosphate <=> D-Tagatose 1,6-bisphosphate. D-Tagatose 6-phosphate + ATP <=> D-Tagatose 1,6-bisphosphate + ADP (R03236, EC 2.7.1.11, 2.7.1.144). Catalysed by 6-phosphofructokinase 1: pfkA (LIS82_20870); tagatose 6-phosphate kinase: lacC (LIS82_08180).
- D-Tagatose 1,6-bisphosphate <=> Glycerone phosphate + D-Glyceraldehyde 3-phosphate (R01069, EC 4.1.2.40). Catalysed by tagatose 1,6-diphosphate aldolase: lacD (LIS82_08185).
- D-Tagatose 6-phosphate <=> D-Tagatose 1,6-bisphosphate. CTP + D-Tagatose 6-phosphate <=> CDP + D-Tagatose 1,6-bisphosphate (R03237, EC 2.7.1.11). Catalysed by 6-phosphofructokinase 1: pfkA.
- D-Tagatose 6-phosphate <=> D-Tagatose 1,6-bisphosphate. UTP + D-Tagatose 6-phosphate <=> UDP + D-Tagatose 1,6-bisphosphate (R03238, EC 2.7.1.11). Catalysed by 6-phosphofructokinase 1: pfkA.
- D-Tagatose 6-phosphate <=> D-Tagatose 1,6-bisphosphate. ITP + D-Tagatose 6-phosphate <=> IDP + D-Tagatose 1,6-bisphosphate (R03239, EC 2.7.1.11). Catalysed by 6-phosphofructokinase 1: pfkA.
- Galactitol => Galactitol 1-phosphate. Galactitol + Protein N(pi)-phospho-L-histidine <=> Galactitol 1-phosphate + Protein histidine (R05570, EC 2.7.1.200). Catalysed by galactitol PTS system EIIB component: LIS82_17375; galactitol PTS system EIIC component: LIS82_17370.
- Lactose => alpha-D-Glucose + D-Galactose. Lactose + H2O <=> alpha-D-Glucose + D-Galactose (R01678, EC 3.2.1.23). Catalysed by evolved beta-galactosidase subunit alpha: ebgA (LIS82_04825).
- Sucrose => D-Glucose + D-Fructose. Sucrose + H2O <=> D-Fructose + D-Glucose (R00801, EC 3.2.1.10, 3.2.1.20). Catalysed by oligo-1,6-glucosidase: LIS82_01475; alpha-glucosidase: LIS82_01505.
- D-Glucose 1-phosphate <=> UDP-glucose. UTP + D-Glucose 1-phosphate <=> Diphosphate + UDP-glucose (R00289, EC 2.7.7.9). Catalysed by UTP--glucose-1-phosphate uridylyltransferase: galU (LIS82_12640), galU (LIS82_24370).
- D-Glucose 1-phosphate <=> alpha-D-Glucose 6-phosphate (R00959, EC 5.4.2.2). Catalysed by phosphoglucomutase: LIS82_08040.

Name of this pathway: Galactose metabolism - Cytobacillus solani
KEGG pathway csoa00052
Class: Metabolism > Carbohydrate metabolism

Modules complete in this genome
- Galactose degradation, Leloir pathway, galactose => alpha-D-glucose-1P (M00632)
- UDP-Gal biosynthesis, Gal => UDP-Gal (M00554)
